Organism: Elaeis guineensis
Source: MapMan bin assignment (PLAZA 5.0)

Genes assigned to this bin (3):
- p5.00_sc00010_p0126
- p5.00_sc00060_p0130
- p5.00_sc00992_p0001

MapMan bin: RNA biosynthesis > RNA polymerase II-dependent transcription > transcription co-activation > MEDIATOR complex > head module > component MED19
Identifier: 15.3.4.4.1.6
Parent bin: RNA biosynthesis > RNA polymerase II-dependent transcription > transcription co-activation > MEDIATOR complex > head module
